Iron-sulfur cluster biosynthesis in Candidatus Regiella insecticola LSR1

Class: Cofactor biosynthesis. Proteins placed by automatic annotation (unreviewed entries).

Member: cysteine desulfurase (EC 2.8.1.7). Genes: iscS (REG_1330, E0WTH1)
  (sulfur carrier)-H + L-cysteine = (sulfur carrier)-SH + L-alanine [RHEA:43892]
